A KEGG organism pathway
Organism: Mastomys coucha (southern multimammate mouse) (Eukaryotes > Animals > Mammals > Rodents)
The steps and any description are KEGG's general ones. This genome's genes are matched to them by orthology.

[Reaction sequence 1]
Step 1: Pantothenate => D-4'-Phosphopantothenate. ATP + Pantothenate <=> ADP + D-4'-Phosphopantothenate (R03018, EC 2.7.1.33). Catalysed by type II pantothenate kinase: Pank3 (116077128), Pank2 (116090961), Pank1 (116103774).
Step 2: D-4'-Phosphopantothenate => (R)-4'-Phosphopantothenoyl-L-cysteine. ATP + D-4'-Phosphopantothenate + L-Cysteine <=> AMP + Diphosphate + (R)-4'-Phosphopantothenoyl-L-cysteine (R04230, EC 6.3.2.51). Catalysed by phosphopantothenate---cysteine ligase (ATP): Ppcs (116096540).
Step 3: (R)-4'-Phosphopantothenoyl-L-cysteine => Pantetheine 4'-phosphate. (R)-4'-Phosphopantothenoyl-L-cysteine <=> Pantetheine 4'-phosphate + CO2 (R03269, EC 4.1.1.36). Catalysed by phosphopantothenoylcysteine decarboxylase: Ppcdc (116073085).
Step 4: Pantetheine 4'-phosphate <=> Dephospho-CoA. ATP + Pantetheine 4'-phosphate <=> Diphosphate + Dephospho-CoA (R03035, EC 2.7.7.3). Catalysed by phosphopantetheine adenylyltransferase / dephospho-CoA kinase: Coasy (116078329).
Step 5: Dephospho-CoA => CoA. ATP + Dephospho-CoA <=> ADP + CoA (R00130, EC 2.7.1.24). Catalysed by phosphopantetheine adenylyltransferase / dephospho-CoA kinase: Coasy.

[Reaction sequence 2]
Step 1: Uracil <=> 5,6-Dihydrouracil. 5,6-Dihydrouracil + NADP+ <=> Uracil + NADPH + H+ (R00978, EC 1.3.1.2). Catalysed by dihydropyrimidine dehydrogenase (NADP+): Dpyd (116093698).
Step 2: 5,6-Dihydrouracil => 3-Ureidopropionate. 5,6-Dihydrouracil + H2O <=> 3-Ureidopropionate (R02269, EC 3.5.2.2). Catalysed by dihydropyrimidinase: Dpys (116082340).
Step 3: 3-Ureidopropionate => beta-Alanine. 3-Ureidopropionate + H2O <=> beta-Alanine + CO2 + Ammonia (R00905, EC 3.5.1.6). Catalysed by beta-ureidopropionase: Upb1 (116075229).
Step 4: New starting compound: Thymine => (R)-5,6-Dihydrothymine. (R)-5,6-Dihydrothymine + NADP+ <=> Thymine + NADPH + H+ (R01415, EC 1.3.1.2). Catalysed by dihydropyrimidine dehydrogenase (NADP+): Dpyd.
Step 5: (R)-5,6-Dihydrothymine => (R)-3-Ureidoisobutyrate. (R)-5,6-Dihydrothymine + H2O <=> (R)-3-Ureidoisobutyrate (R03055, EC 3.5.2.2). Catalysed by dihydropyrimidinase: Dpys.
Step 6: (R)-3-Ureidoisobutyrate => (R)-3-Amino-2-methylpropanoate. (R)-3-Ureidoisobutyrate + H2O <=> (R)-3-Amino-2-methylpropanoate + CO2 + Ammonia (R04666, EC 3.5.1.6). Catalysed by beta-ureidopropionase: Upb1.

[Further reactions]
  L-Valine <=> 3-Methyl-2-oxobutanoic acid. L-Valine + 2-Oxoglutarate <=> 3-Methyl-2-oxobutanoic acid + L-Glutamate (R01214, EC 2.6.1.42). Catalysed by branched-chain amino acid aminotransferase: Bcat1 (116099787), Bcat2 (116102210).
  L-Aspartate => beta-Alanine. L-Aspartate <=> beta-Alanine + CO2 (R00489, EC 4.1.1.11). Catalysed by sulfinoalanine decarboxylase / aspartate 1-decarboxylase: Gadl1 (116073449), Csad (116080291).
  3-Aminopropanal => beta-Alanine. 3-Aminopropanal + NAD+ + H2O <=> beta-Alanine + NADH + H+ (R00904, EC 1.2.1.3). Catalysed by aldehyde dehydrogenase (NAD+): Aldh2 (116068346), Aldh3a2 (116077574), Aldh1b1 (116095947), Aldh16a1 (116102174).
  Pantetheine 4'-phosphate <=> Dephospho-CoA. Dephospho-CoA + H2O <=> Pantetheine 4'-phosphate + AMP (R03036, EC 3.6.1.9). Catalysed by ectonucleotide pyrophosphatase/phosphodiesterase family member 1/3: Enpp3 (116097849), Enpp1 (116097928).
  CoA + Apo-[acyl-carrier protein] => Acyl-carrier protein + Adenosine 3',5'-bisphosphate. CoA + Apo-[acyl-carrier protein] <=> Adenosine 3',5'-bisphosphate + Acyl-carrier protein (R01625, EC 2.7.8.-). Catalysed by 4'-phosphopantetheinyl transferase: Aasdhppt (116074204).
  Pantetheine => Pantetheine 4'-phosphate. ATP + Pantetheine <=> ADP + Pantetheine 4'-phosphate (R02971, EC 2.7.1.33). Catalysed by type II pantothenate kinase: Pank3, Pank2, Pank1.
  Pantetheine => Pantothenate. Pantetheine + H2O <=> Pantothenate + Cysteamine (R02973, EC 3.5.1.92). Catalysed by pantetheine hydrolase: 116097698, 116097699.
  N-((R)-Pantothenoyl)-L-cysteine => (R)-4'-Phosphopantothenoyl-L-cysteine. ATP + N-((R)-Pantothenoyl)-L-cysteine <=> ADP + (R)-4'-Phosphopantothenoyl-L-cysteine (R04391, EC 2.7.1.33). Catalysed by type II pantothenate kinase: Pank3, Pank2, Pank1.

Name of this pathway: Pantothenate and CoA biosynthesis - Mastomys coucha (southern multimammate mouse)
KEGG pathway mcoc00770
Class: Metabolism > Metabolism of cofactors and vitamins

[Modules complete in this genome]
  Pyrimidine degradation, uracil => beta-alanine, thymine => 3-aminoisobutanoate (M00046)
  Coenzyme A biosynthesis, pantothenate => CoA (M00120)
